Organism: Bradyrhizobium macuxiense. Proteins placed by automatic annotation (unreviewed entries).

Sub-pathway: isopentenyl diphosphate from 1-deoxy-D-xylulose 5-phosphate
Step 1 of 6: 1-deoxy-D-xylulose-5-phosphate reductoisomerase (EC 1.1.1.267). Genes: dxr (AS156_39020, A0A109JYB8), dxr (FBZ93_103446, A0A560MCU9)
  2-C-methyl-D-erythritol 4-phosphate + NADP(+) = 1-deoxy-D-xylulose 5-phosphate + NADPH + H(+) [RHEA:13717]
Step 3 of 6: 4-(cytidine 5'-diphospho)-2-C-methyl-D-erythritol kinase (EC 2.7.1.148). Genes: ispE (AS156_04595, A0A109JWR8), ispE (FBZ93_106121, A0A560LS05)
  4-CDP-2-C-methyl-D-erythritol + ATP = 4-CDP-2-C-methyl-D-erythritol 2-phosphate + ADP + H(+) [RHEA:18437]
Step 4 of 6: 2-C-methyl-D-erythritol 2,4-cyclodiphosphate synthase (EC 4.6.1.12); 2-C-methyl-D-erythritol 4-phosphate cytidylyltransferase (EC 2.7.7.60). Genes: ispDF (AS156_01225, A0A109JT03), ispDF (FBZ93_103586, A0A560MD81)
  4-CDP-2-C-methyl-D-erythritol 2-phosphate = 2-C-methyl-D-erythritol 2,4-cyclic diphosphate + CMP [RHEA:23864]
  2-C-methyl-D-erythritol 4-phosphate + CTP + H(+) = 4-CDP-2-C-methyl-D-erythritol + diphosphate [RHEA:13429]
Step 5 of 6: (E)-4-hydroxy-3-methylbut-2-enyl-diphosphate synthase (flavodoxin) (EC 1.17.7.3). Genes: ispG (AS156_08640, A0A109JQ51), ispG (FBZ93_104487, A0A560M165)
  (2E)-4-hydroxy-3-methylbut-2-enyl diphosphate + oxidized [flavodoxin] + H2O + 2 H(+) = 2-C-methyl-D-erythritol 2,4-cyclic diphosphate + reduced [flavodoxin] [RHEA:43604]
Step 6 of 6: 4-hydroxy-3-methylbut-2-enyl diphosphate reductase (EC 1.17.7.4). Genes: ispH (AS156_30100, A0A109K3T2), ispH (FBZ93_102266, A0A560MEA6)
  isopentenyl diphosphate + 2 oxidized [2Fe-2S]-[ferredoxin] + H2O = (2E)-4-hydroxy-3-methylbut-2-enyl diphosphate + 2 reduced [2Fe-2S]-[ferredoxin] + 2 H(+) [RHEA:24488]
  dimethylallyl diphosphate + 2 oxidized [2Fe-2S]-[ferredoxin] + H2O = (2E)-4-hydroxy-3-methylbut-2-enyl diphosphate + 2 reduced [2Fe-2S]-[ferredoxin] + 2 H(+) [RHEA:24825]
Step 6 of 6: 4-hydroxy-3-methylbut-2-enyl diphosphate reductase (EC 1.17.7.4). Genes: ispH (AS156_37490, A0A109JZA3), ispH (FBZ93_109279, A0A560LHZ2)
  dimethylallyl diphosphate + 2 oxidized [2Fe-2S]-[ferredoxin] + H2O = (2E)-4-hydroxy-3-methylbut-2-enyl diphosphate + 2 reduced [2Fe-2S]-[ferredoxin] + 2 H(+) [RHEA:24825]
  isopentenyl diphosphate + 2 oxidized [2Fe-2S]-[ferredoxin] + H2O = (2E)-4-hydroxy-3-methylbut-2-enyl diphosphate + 2 reduced [2Fe-2S]-[ferredoxin] + 2 H(+) [RHEA:24488]

Pathway: isopentenyl diphosphate biosynthesis via DXP pathway (isoprenoid biosynthesis) in Bradyrhizobium macuxiense.
